D-alanine biosynthesis in Actinomadura litoris

Class: Amino-acid biosynthesis. Proteins placed by automatic annotation (unreviewed entries).

Sub-pathway: D-alanine from L-alanine
Step 1 of 1: alanine racemase (EC 5.1.1.1). Genes: alr (GNZ18_12430, A0A7K1KZB6), alr (GNZ18_28790, A0A7K1L827)
  L-alanine = D-alanine [RHEA:20249]
